Chloroalkane and chloroalkene degradation - Saccharobesus litoralis
KEGG pathway cate00625
Organism: Saccharobesus litoralis (Prokaryotes > Bacteria > other Gammaproteobacteria > Saccharobesus)
Projected from a reference pathway through KEGG orthologs, so not all of it need apply to this organism.
Class: Metabolism > Xenobiotics biodegradation and metabolism

[Reactions]
* trans-3-Chloro-2-propene-1-ol => trans-3-Chloroallyl aldehyde. trans-3-Chloro-2-propene-1-ol + NAD+ <=> trans-3-Chloroallyl aldehyde + NADH + H+ (R05233, EC 1.1.1.1). Catalysed by S-(hydroxymethyl)glutathione dehydrogenase / alcohol dehydrogenase: C2869_08770.
* cis-3-Chloro-2-propene-1-ol => cis-3-Chloroallyl aldehyde. cis-3-Chloro-2-propene-1-ol + NAD+ <=> cis-3-Chloroallyl aldehyde + NADH + H+ (R05234, EC 1.1.1.1). Catalysed by S-(hydroxymethyl)glutathione dehydrogenase / alcohol dehydrogenase: C2869_08770.
